RNA processing > RNA modification > tRNA methylation > TRM9-TRM112 tRNA uridine-methyltransferase complex > component TRM9
Chenopodium quinoa, MapMan bin assignment (PLAZA 5.0)

Identifier: 16.5.7.4.1
Parent bin: RNA processing > RNA modification > tRNA methylation > TRM9-TRM112 tRNA uridine-methyltransferase complex

Genes assigned to this bin (4):
- AUR62033704
- AUR62036786
- AUR62022337
- LOC110682734 (alkylated DNA repair protein alkB homolog 8-like)
